Tyrosine aminotransferase (Tat, UniProt Q5EBB6)

Organism: Rattus norvegicus
EC: 2.6.1.5
Copies in the complex: 2

Function:
Transaminase involved in tyrosine breakdown. Converts tyrosine to p-hydroxyphenylpyruvate. Can catalyze the reverse reaction, using glutamic acid, with 2-oxoglutarate as cosubstrate (in vitro). Has much lower affinity and transaminase activity towards phenylalanine.

Reactions catalysed:
L-Phenylalanine + Oxoglutaric acid <=> Phenylpyruvic acid + L-Glutamic acid
L-Tyrosine + Oxoglutaric acid <=> 4-Hydroxyphenylpyruvic acid + L-Glutamic acid